Mureine biosynthesis in Cereibacter sphaeroides KD131 KCTC 12085

Genome GCF_000021005.1 (Alphaproteobacteria); 11 of 11 orthologous groups present.

- MurA, UDP-N-acetylglucosamine enolpyruvyl transferase (COG0766; EC 2.5.1.7): RSKD131_RS09615 (WP_009561893.1, 422 aa)
  phosphoenolpyruvate + UDP-N-acetyl-alpha-D-glucosamine = UDP-N-acetyl-3-O-(1-carboxyvinyl)-alpha-D-glucosamine + phosphate
- MurB, UDP-N-acetylmuramate dehydrogenase (COG0812; 1.3.1.98): RSKD131_RS02020 (WP_012643705.1, 308 aa)
  UDP-N-acetyl-alpha-D-muramate + NADP(+) = UDP-N-acetyl-3-O-(1-carboxyvinyl)-alpha-D-glucosamine + NADPH + H(+)
- MurC, UDP-N-acetylmuramate-alanine ligase (COG0773; EC 6.3.2.8): RSKD131_RS02010 (WP_002719263.1, 470 aa)
  UDP-N-acetyl-alpha-D-muramate + L-alanine + ATP = UDP-N-acetyl-alpha-D-muramoyl-L-alanine + ADP + phosphate + H(+)
- MurD, UDP-N-acetylmuramoylalanine-D-glutamate ligase (COG0771; EC 6.3.2.9): RSKD131_RS01985 (WP_012643700.1, 465 aa)
  UDP-N-acetyl-alpha-D-muramoyl-L-alanine + D-glutamate + ATP = UDP-N-acetyl-alpha-D-muramoyl-L-alanyl-D-glutamate + ADP + phosphate + H(+)
- MurE, UDP-N-acetylmuramyl tripeptide synthase (COG0769; EC 6.3.2.13): RSKD131_RS01965 (WP_012643696.1, 495 aa)
  UDP-N-acetyl-alpha-D-muramoyl-L-alanyl-D-glutamate + meso-2,6-diaminopimelate + ATP = UDP-N-acetyl-alpha-D-muramoyl-L-alanyl-gamma-D-glutamyl-meso-2,6-diaminopimelate + ADP + phosphate + H(+)
- MurF, UDP-N-acetylmuramyl pentapeptide synthase (COG0770; EC 6.3.2.10): RSKD131_RS01970 (WP_012643697.1, 477 aa)
  UDP-N-acetyl-alpha-D-muramoyl-L-alanyl-gamma-D-glutamyl-L-lysine + D-alanyl-D-alanine + ATP = UDP-N-acetyl-alpha-D-muramoyl-L-alanyl-gamma-D-glutamyl-L-lysyl-D-alanyl-D-alanine + ADP + phosphate + H(+)
- Rfe, UDP-N-acetylmuramyl pentapeptide phosphotransferase/UDP-N-acetylglucosamine-1-phosphate transferase (COG0472; EC 2.7.8.13): RSKD131_RS01975 (WP_012643698.1, 360 aa)
  UDP-N-acetyl-alpha-D-muramoyl-L-alanyl-gamma-D-glutamyl-L-lysyl-D-alanyl-D-alanine + di-trans,octa-cis-undecaprenyl phosphate = Mur2Ac(oyl-L-Ala-gamma-D-Glu-L-Lys-D-Ala-D-Ala)-di-trans,octa-cis-undecaprenyl diphosphate + UMP
- MurG, UDP-N-acetylglucosamine:LPS N-acetylglucosamine transferase (COG0707; EC 2.4.1.227): RSKD131_RS02005 (WP_041669204.1, 364 aa)
  Mur2Ac(oyl-L-Ala-gamma-D-Glu-L-Lys-D-Ala-D-Ala)-di-trans,octa-cis-undecaprenyl diphosphate + UDP-N-acetyl-alpha-D-glucosamine = beta-D-GlcNAc-(1->4)-Mur2Ac(oyl-L-Ala-gamma-D-Glu-L-Lys-D-Ala-D-Ala)-di-trans,octa-cis-undecaprenyl diphosphate + UDP + H(+)
- MurI, Glutamate racemase (COG0796; EC 5.1.1.3): RSKD131_RS06105 (WP_002720106.1, 270 aa)
  L-glutamate = D-glutamate
- DdlA, D-alanine-D-alanine ligase (COG1181; EC 6.3.2.4): RSKD131_RS02025 (WP_049763947.1, 307 aa)
  2 D-alanine + ATP = D-alanyl-D-alanine + ADP + phosphate + H(+)
- Alr, Alanine racemase (COG0787; EC 5.1.1.1): RSKD131_RS03740 (WP_009564494.1, 349 aa)
  L-alanine = D-alanine
